Response to salinity

Organism: Digitaria exilis
Source: Plant Reactome R-DEX-9638808

Inferred computationally, by protein orthology, from the curated rice pathway; names of forms and residue numbers follow that pathway's proteins.

Part of: Responses to stimuli: abiotic stimuli and stresses
Child pathways:
- Abscisic acid (ABA) mediated signaling
- TF network involved in salinity response

Genes (sub-pathways included) (54): Dexi1A01G0010700, Dexi1A01G0018290, Dexi1B01G0017160, Dexi2A01G0023720, Dexi2A01G0023740, Dexi2B01G0014200, Dexi2B01G0022390, Dexi2B01G0022410, Dexi3A01G0001350, Dexi3A01G0017820, Dexi3A01G0019990, Dexi3A01G0022530, Dexi3A01G0033840, Dexi3B01G0001470, Dexi3B01G0018230, Dexi3B01G0020600, Dexi3B01G0035460, Dexi5A01G0005420, Dexi5A01G0026990, Dexi5A01G0030820, Dexi5A01G0033160, Dexi5A01G0034550, Dexi5B01G0005780, Dexi5B01G0027230, Dexi5B01G0033340, Dexi5B01G0034640, Dexi7A01G0005130, Dexi7A01G0007960, Dexi7A01G0008870, Dexi7A01G0016250, Dexi7A01G0016800, Dexi7B01G0006050, Dexi7B01G0008840, Dexi7B01G0009780, Dexi7B01G0016880, Dexi7B01G0017380, Dexi8A01G0001330, Dexi8B01G0001240, Dexi9A01G0003310, Dexi9A01G0007530, Dexi9A01G0033590, Dexi9A01G0036980, Dexi9A01G0038980, Dexi9A01G0040130, Dexi9A01G0045140, Dexi9B01G0003050, Dexi9B01G0032410, Dexi9B01G0035810, Dexi9B01G0037970, Dexi9B01G0039240, Dexi9B01G0044390, DexiUA01G0012410, DexiUA01G0013790, DexiUA01G0021240